Organism: Solanum tuberosum
Source: MapMan bin assignment (Mercator4 v7, UniTato)

Genes assigned to this bin (3):
- Soltu.DM.03G032020
- Soltu.DM.12G027960
- Soltu.DM.07G001410

MapMan bin: Cell wall organisation > cutin and suberin > cuticular lipid formation > alkane-forming pathway > CER1-CER3 alkane-forming complex > aldehyde-generating component *(CER3)
Identifier: 21.8.1.7.1.2
Parent bin: Cell wall organisation > cutin and suberin > cuticular lipid formation > alkane-forming pathway > CER1-CER3 alkane-forming complex
